Organism: Rattus norvegicus (translated from human by orthology)
Evidence: text mining, prediction, high-throughput screens or automatic expansion of pathway diagrams; not curated as such by hand

Text-mined or predicted regulation:
- Sp1 (Transcription factor Sp1) induces transcription of [this gene product] [ExTRI, GEREDB; PMID 11684680, 12700237, 21820092, 8055923, 8910434]
- Sp3 induces transcription of [this gene product] [ExTRI; PMID 11472836, 12700237, 21820092]
- A0A8I6APA0 induces transcription of [this gene product] [ExTRI; PMID 17218095, 17786964]
- Nfatc1 represses transcription of [this gene product] [ExTRI, GEREDB; PMID 16041384, 19463978]
- Runx1 induces transcription of [this gene product] [ExTRI, GEREDB; PMID 8537354, 8643513]
- Smad1 induces transcription of [this gene product] [ExTRI, GEREDB; PMID 12082094, 12151083]
- Tbp induces transcription of [this gene product] [ExTRI; PMID 9303434, 9388207]
- Tbx15 induces transcription of [this gene product] [ExTRI; PMID 23092676, 9819228]
- A0A0G2JSI8 induces transcription of [this gene product] [GEREDB; PMID 19389811]
- A0A0G2K7Q3 represses transcription of [this gene product] [ExTRI, GEREDB; PMID 12023967]
- A0A8I6A803 induces transcription of [this gene product] [ExTRI; PMID 10900268]
- A6I636 induces transcription of [this gene product] [ExTRI; PMID 24389415]
- A6JA02 induces transcription of [this gene product] [GEREDB; PMID 17171645]
- A6JP69 induces transcription of [this gene product] [ExTRI, GEREDB; PMID 17311925]
- Crem induces transcription of [this gene product] [ExTRI; PMID 18460422]
- Cux1 induces transcription of [this gene product] [ExTRI; PMID 10606245]
- Ddit3 represses transcription of [this gene product] [GEREDB; PMID 16880521]
- Dmtf1 (Cyclin-D-binding Myb-like transcription factor 1) induces transcription of [this gene product] [ExTRI; PMID 18974605]
- Egr2 (E3 SUMO-protein ligase EGR2) induces transcription of [this gene product] [ExTRI; PMID 15751078]
- Esr1 induces transcription of [this gene product] [ExTRI; PMID 16705189]
- Foxq1 induces transcription of [this gene product] [ExTRI; PMID 9231754]
- Glis3 induces transcription of [this gene product] [GEREDB; PMID 17488195]
- Hes1 (Transcription factor HES-1) induces transcription of [this gene product] [ExTRI; PMID 19670267]
- Hr induces transcription of [this gene product] [ExTRI; PMID 22732553]
- Kat7 (Histone acetyltransferase KAT7) induces transcription of [this gene product] [ExTRI; PMID 12697832]
- Kdm5a induces transcription of [this gene product] [ExTRI; PMID 21604327]
- Nr2c2 induces transcription of [this gene product] [ExTRI; PMID 22676849]
- Rela induces transcription of [this gene product] [ExTRI; PMID 15211579]
- Smad2 (SMAD family member 2) represses transcription of [this gene product] [GEREDB; PMID 9812998]
- Smad5 (SMAD family member 5) induces transcription of [this gene product] [GEREDB; PMID 12082094]
- Smad9 induces transcription of [this gene product] [GEREDB; PMID 12082094]
- Spi1 induces transcription of [this gene product] [ExTRI; PMID 10022617]
- Tbx3 (T-box transcription factor TBX3) represses transcription of [this gene product] [GEREDB; PMID 19115250]
- Zbtb16 represses transcription of [this gene product] [GEREDB; PMID 16547399]
- Zbtb17 induces transcription of [this gene product] [ExTRI; PMID 9256341]

Target: Bglap
Identifier: P04640
Protein name: Osteocalcin